Pathway: Biosynthesis of enediyne antibiotics - Streptomyces noursei ZPM
KEGG pathway sall01059
Organism: Streptomyces noursei ZPM (Prokaryotes > Bacteria > Actinomycetota > Streptomyces)
The steps and any description are KEGG's general ones. This genome's genes are matched to them by orthology.
Class: Metabolism > Metabolism of terpenoids and polyketides

Enediyne natural products are potent antitumor antibiotics produced by a variety of Actinomycetes. Enediyne has a unique structure consisting of three building blocks: aromatic, sugar and enediyne core. The enediyne core contains two acetylenic groups conjugated to a double bond in a 9- or 10-membered ring, and it is synthesized by an iterative type I polyketide synthase and other tailoring proteins. The 10-membered enediyne such as calicheamicin also contains an allylic trisulfide group, which acts as a trigger for diradical formation. This diagram shows the biosynthesis of C-1027, maduropeptin, neocarzinostatin, kedarcidin and calicheamicin. Some aromatic moieties are synthesized via iterative type I polyketide synthases, and others are derived from chorismate and aromatic amino acids such as tyrosine and azatyrosine. Finally, the aromatic and sugar building blocks are attached to the enediyne core by acyltransferases, condensation enzymes and glucosyltransferases.

## Neocarzinostatin naphthoate moiety biosynthesis, malonyl-CoA => 2-hydroxy-5-methyl-1-naphthoate => 2-hydroxy-7-methoxy-5-methyl-1-naphthoyl-CoA (module M00830, partly present)
1) Malonyl-CoA => 2-Hydroxy-5-methyl-1-naphthoate. Reaction R11125. No gene is listed for this step.
2) 2-Hydroxy-5-methyl-1-naphthoate => 2,7-Dihydroxy-5-methyl-1-naphthoate. 2-Hydroxy-5-methyl-1-naphthoate + 2 Reduced ferredoxin + 2 H+ + Oxygen <=> 2,7-Dihydroxy-5-methyl-1-naphthoate + 2 Oxidized ferredoxin + H2O (R10796, EC 1.14.15.31). Catalysed by 2-hydroxy-5-methyl-1-naphthoate 7-hydroxylase: SAZ_02095, SAZ_07045, SAZ_16330.
3) 2,7-Dihydroxy-5-methyl-1-naphthoate => 2-Hydroxy-7-methoxy-5-methyl-1-naphthoate. S-Adenosyl-L-methionine + 2,7-Dihydroxy-5-methyl-1-naphthoate <=> S-Adenosyl-L-homocysteine + 2-Hydroxy-7-methoxy-5-methyl-1-naphthoate (R10963, EC 2.1.1.303). Catalysed by 2,7-dihydroxy-5-methyl-1-naphthoate 7-O-methyltransferase: SAZ_34135.
4) 2-Hydroxy-7-methoxy-5-methyl-1-naphthoate => 2-Hydroxy-7-methoxy-5-methyl-1-naphthoyl-CoA. Reaction R10771. No gene is listed for this step.

## Further reactions
  L-Tyrosine <=> (S)-beta-Tyrosine (R11366, EC 5.4.3.6). Catalysed by MIO-dependent L-tyrosine 2,3-aminomutase: SAZ_41030.
  NDP-2-amino-4-oxo-2,6-dideoxy-D-galactose <=> NDP-2-amino-2,6-dideoxy-D-galactose (R11433). Catalysed by NDP-hexose 4-ketoreductase: SAZ_28230, SAZ_34330, SAZ_34390.

## Other genes on the map
  SAZ_08380: epoxide hydrolase [K21159]

## Compounds on the reference map, across all species
L-Tyrosine; Malonyl-CoA; Chorismate; D-Mannose 1-phosphate; 6-Methylsalicylate; C-1027 Chromophore; Aromatized C-1027 chromophore; dTDP-4-dimethylamino-4,6-dideoxy-5-C-methyl-D-allose; 3,4-Dihydro-7-methoxy-2-methylene-3-oxo-2H-1,4-benzoxazine-5-carbonyl-CoA; (S)-3-Chloro-4,5-dihydroxy-beta-phenylalanyl-[pcp]; 3,4-Dihydro-7-methoxy-2-methylene-3-oxo-2H-1,4-benzoxazine-5-carboxylic acid; Calicheamicin gamma(1)I; Neocarzinostatin chromophore; 2-Amino-2-deoxyisochorismate; 3-(1-Carboxyvinyloxy)anthranilate; (S)-3-Chloro-beta-tyrosyl-[pcp]; 2-Hydroxy-7-methoxy-5-methyl-1-naphthoate; 2-Hydroxy-7-methoxy-5-methyl-1-naphthoyl-CoA; 2-Hydroxy-5-methyl-1-naphthoate; 2,7-Dihydroxy-5-methyl-1-naphthoate; Maduropeptin chromophore; Kedarcidin chromophore; 3,4-Dihydro-2-methylene-3-oxo-2H-1,4-benzoxazine-5-carboxylate; 3,4-Dihydro-7-hydroxy-2-methylene-3-oxo-2H-1,4-benzoxazine-5-carboxylate; (S)-beta-Tyrosine; (S)-beta-Tyrosyl-[pcp]; 3-(4-Hydroxyphenyl)-3-oxopropanoyl-[pcp]; 6-Methylsalicylyl-CoA; 3,6-Dimethylsalicylyl-CoA; NDP-D-mannose; NDP-4-oxo-6-deoxy-D-mannose; NDP-2,6-dideoxy-D-glycero-hex-2-enos-4-ulose; NDP-2-amino-4-oxo-2,6-dideoxy-D-galactose; NDP-2-amino-2,6-dideoxy-D-galactose; NDP-2-methylamino-2,6-dideoxy-D-galactose; 3,6,8-Trihydroxy-2-naphthoate; 3,6,7,8-Tetrahydroxy-2-naphthoate; 3-Hydroxy-6,7,8-trimethoxy-2-naphthoate; 3-Hydroxy-7,8-dimethoxy-6-isopropoxy-2-naphthoate; 3-Hydroxy-7,8-dimethoxy-6-isopropoxy-2-naphthoyl-CoA; Azatyrosine; (R)-2-Aza-beta-tyrosine; (R)-2-Aza-beta-tyrosyl-[pcp]; (R)-2-Aza-3-chloro-beta-tyrosyl-[pcp]; Calicheamicinone; Calicheamicin T0; 4-Deoxy-4-thio-alpha-D-digitoxosyl-calicheamicin T0; Calicheamicin PsAg; Calicheamicin alpha1(I); Calicheamicin alpha3(I); Orsellinate-[acp]; 2-Methoxyorsellinate-[acp]; 5-Iodo-2-methoxyorsellinate-[acp]; 3-Hydroxy-5-iodo-2-methoxyorsellinate-[acp]; 5-Iodo-2,3-dimethoxyorsellinate-[acp]; dTDP-4-hydroxyamino-4,6-dideoxy-alpha-D-glucose; dTDP-4-deoxy-4-thio-alpha-D-digitoxose; dTDP-3-O-methyl-beta-L-rhamnose; dTDP-4-ethylamino-3-O-methyl-2,4-dideoxy-L-threo-pentopyranose; 3-Hydroxyhexadeca-4,6,8,10,12,14-hexaenoyl-[acp]; 1,3,5,7,9,11,13-Pentadecaheptaene; 3-(2-Chloro-3-hydroxy-4-methoxyphenyl)-3-hydroxypropanoyl-[pcp]; dTDP-madurosamine

## Related pathways
  Phenylalanine, tyrosine and tryptophan biosynthesis; Polyketide sugar unit biosynthesis; Pyruvate metabolism
